Nucleotide Metabolism in Rhodococcus defluvii Ca11
Subsystem of EMBL GEMs Rhodococcus defluvii Ca11, a genome-scale metabolic model of Rhodococcus defluvii Ca11. It holds 3 reactions and 3 genes.
The model file names no subsystems; reactions are grouped by the subsystem or pathway that their identifiers have in BiGG, VMH, KEGG or MetaCyc, so a group may be only a fragment of its pathway.

1. Adenylate kinase (Inorganic triphosphate), EC 2.7.4.3
   AMP + Inorganic triphosphate <=> ADP + Diphosphate  (cytosol)
   Genes: WP_031937779.1

2. CTP synthase  NH3, EC 6.3.4.2
   ATP + Ammonium + UTP => ADP + CTP + 2 H+ + Phosphate  (cytosol)
   Genes: WP_031936635.1

3. 5-Methylcytosine aminohydrolase, EC 3.5.4.1
   H+ + H2O + 5-Methylcytosine <=> Ammonium + Thymine  (cytosol)
   Genes: WP_031939098.1